LPS core biosynthesis in Helicobacter japonicus

Class: Bacterial outer membrane biogenesis. Proteins placed by automatic annotation (unreviewed entries).

Member: lipid IVA 3-deoxy-D-manno-octulosonic acid transferase (EC 2.4.99.12). Genes: LS65_008755 (A0A4U8TIA1)
  lipid IVA (E. coli) + CMP-3-deoxy-beta-D-manno-octulosonate = alpha-Kdo-(2->6)-lipid IVA (E. coli) + CMP + H(+) [RHEA:28066]
